Photosynthesis > photophosphorylation > photosystem I > assembly and maintenance > assembly factor (PYG7)
Ananas comosus, MapMan bin assignment (PLAZA 5.0)

Identifier: 1.1.4.3.5
Parent bin: Photosynthesis > photophosphorylation > photosystem I > assembly and maintenance

Genes assigned to this bin (1):
- Aco022932
